Organism: Buttiauxella izardii. Proteins placed by automatic annotation (unreviewed entries).

Other members. Genes: D6029_22255 (A0A3A5JIY5)

Pathway: D-tagatose 6-phosphate degradation (carbohydrate metabolism) in Buttiauxella izardii.
